Carnitine biosynthesis in Leptidea sinapis

Class: Amine and polyamine biosynthesis. Proteins placed by automatic annotation (unreviewed entries).

Other members. Genes: LSINAPIS_LOCUS7028 (A0A5E4QC16)
